Lanosterol biosynthesis in Plectosphaerella cucumerina

Class: Terpene metabolism. Proteins placed by automatic annotation (unreviewed entries).

Sub-pathway: lanosterol from farnesyl diphosphate
Step 1 of 3: squalene synthase (EC 2.5.1.21). Genes: B0T11DRAFT_316637 (A0A8K0TPQ9)
  2 (2E,6E)-farnesyl diphosphate + NADPH + H(+) = squalene + 2 diphosphate + NADP(+) [RHEA:32295]
  2 (2E,6E)-farnesyl diphosphate + NADH + H(+) = squalene + 2 diphosphate + NAD(+) [RHEA:32299]
Step 2 of 3: squalene monooxygenase (EC 1.14.14.17). Genes: B0T11DRAFT_271011 (A0A8K0TSK4)
  squalene + reduced [NADPH--hemoprotein reductase] + O2 = (S)-2,3-epoxysqualene + oxidized [NADPH--hemoprotein reductase] + H2O + H(+) [RHEA:25282]
